Menaquinone biosynthesis in Ectothiorhodospira mobilis

Class: Quinol/quinone metabolism. Proteins placed by automatic annotation (unreviewed entries).

Sub-pathway: menaquinol from 1,4-dihydroxy-2-naphthoate
Step 2 of 2: demethylmenaquinone methyltransferase (EC 2.1.1.163); 2-methoxy-6-polyprenyl-1,4-benzoquinol methylase (EC 2.1.1.201). Genes: ubiE (SAMN05421721_10833, A0A1I4RJN2), ubiE (SAMN05421721_11842, A0A1I4SLT4)
  a 2-demethylmenaquinol + S-adenosyl-L-methionine = a menaquinol + S-adenosyl-L-homocysteine + H(+) [RHEA:42640]
  a 2-methoxy-6-(all-trans-polyprenyl)benzene-1,4-diol + S-adenosyl-L-methionine = a 5-methoxy-2-methyl-3-(all-trans-polyprenyl)benzene-1,4-diol + S-adenosyl-L-homocysteine + H(+) [RHEA:28286]

Not placed at a step:
Member: isochorismate synthase (EC 5.4.4.2). Genes: menF (SAMN05421721_11833, A0A1I4SLG8)
  chorismate = isochorismate [RHEA:18985]
Member: 2-succinyl-5-enolpyruvyl-6-hydroxy-3-cyclohexene-1-carboxylic-acid synthase (EC 2.2.1.9). Genes: menD (SAMN05421721_11834, A0A1I4SLI7)
  isochorismate + 2-oxoglutarate + H(+) = 5-enolpyruvoyl-6-hydroxy-2-succinyl-cyclohex-3-ene-1-carboxylate + CO2 [RHEA:25593]
Member: 1,4-dihydroxy-2-naphthoyl-CoA synthase (EC 4.1.3.36). Genes: menB (SAMN05421721_11836, A0A1I4SLK6)
  2-succinylbenzoyl-CoA + H(+) = 1,4-dihydroxy-2-naphthoyl-CoA + H2O [RHEA:26562]
